Pathway: Nitrogen metabolism - Phaeobacter sp. G2
KEGG pathway phae00910
Organism: Phaeobacter sp. G2 (Prokaryotes > Bacteria > Alphaproteobacteria > Phaeobacter)
The steps and any description are KEGG's general ones. This genome's genes are matched to them by orthology.
Class: Metabolism > Energy metabolism

Assimilatory nitrate reduction, nitrate => ammonia (module M00531, complete in this genome)
1) Nitrate <=> Nitrite. Nitrite + Acceptor + H2O <=> Nitrate + Reduced acceptor (R00798, EC 1.7.99.-). Catalysed by assimilatory nitrate reductase catalytic subunit: N1037_02610.
2) Nitrite => Ammonia. Ammonia + 3 NAD+ + 2 H2O <=> Nitrite + 3 NADH + 3 H+ (R00787, EC 1.7.1.4). Catalysed by nitrite reductase [NAD(P)H] small subunit: nirD (N1037_02615); nitrite reductase [NAD(P)H] large subunit: nirB (N1037_02620). Alternatively: Ammonia + 3 NADP+ + 2 H2O <=> Nitrite + 3 NADPH + 3 H+ (R00789, EC 1.7.1.4). Catalysed by nitrite reductase [NAD(P)H] small subunit: nirD; nitrite reductase [NAD(P)H] large subunit: nirB.

Denitrification, nitrate => nitrogen (module M00529, partly present)
1) Nitrate <=> Nitrite. Reaction R00798 (N1037_02610), as in step 1 of module M00531.
2) Nitrite => Nitric oxide. Nitric oxide + H2O + Ferricytochrome c <=> Nitrite + Ferrocytochrome c + H+ (R00783, EC 1.7.2.1). Catalysed by nitrite reductase (NO-forming): nirK (N1037_17955). Alternatively: Nitric oxide + H2O + Oxidized azurin <=> Nitrite + Reduced azurin + H+ (R00785, EC 1.7.2.1). Catalysed by nitrite reductase (NO-forming): nirK.
3) Nitric oxide => Nitrous oxide. 2 Nitric oxide + 2 Ferrocytochrome c + 2 H+ <=> Nitrous oxide + 2 Ferricytochrome c + H2O (R00294, EC 1.7.2.5). Catalysed by nitric oxide reductase subunit C: N1037_17975; nitric oxide reductase subunit B: N1037_17980.
4) Nitrous oxide => Nitrogen. Reaction R02804. No gene is listed for this step.

Further reactions
* Ammonia => L-Glutamine. ATP + L-Glutamate + Ammonia <=> ADP + Orthophosphate + L-Glutamine (R00253, EC 6.3.1.2). Catalysed by glutamine synthetase: N1037_04630, N1037_04835, N1037_06470, glnA (N1037_10925), N1037_14235, N1037_14245.
* L-Glutamate <=> Ammonia. L-Glutamate + NAD+ + H2O <=> 2-Oxoglutarate + Ammonia + NADH + H+ (R00243, EC 1.4.1.3). Catalysed by glutamate dehydrogenase (NAD(P)+): N1037_08085.
* L-Glutamate <=> Ammonia. L-Glutamate + NADP+ + H2O <=> 2-Oxoglutarate + Ammonia + NADPH + H+ (R00248, EC 1.4.1.13, 1.4.1.3). Catalysed by glutamate dehydrogenase (NAD(P)+): N1037_08085; glutamate synthase (NADPH) large chain: gltB (N1037_00430); glutamate synthase (NADPH) small chain: N1037_00445.
* L-Glutamine => L-Glutamate. 2 L-Glutamate + NADP+ <=> L-Glutamine + 2-Oxoglutarate + NADPH + H+ (R00114, EC 1.4.1.13). Catalysed by glutamate synthase (NADPH) large chain: gltB; glutamate synthase (NADPH) small chain: N1037_00445.
* CO2 => HCO3-. HCO3- + H+ <=> CO2 + H2O (R10092, EC 4.2.1.1). Catalysed by carbonic anhydrase: N1037_02205.
* 2-Nitropropane => Nitrite. Ethylnitronate + Oxygen + Reduced FMN <=> Acetaldehyde + Nitrite + FMN + H2O (R00025, EC 1.13.12.16). Catalysed by nitronate monooxygenase: N1037_12200, N1037_17305.

Other genes on the map
* N1037_02635: ABC transporter substrate-binding protein [K15576]
* N1037_02630: ABC transporter permease [K15577]
* N1037_02625: nitrate ABC transporter ATP-binding protein [K15578; EC 7.3.2.4]

Modules complete in this genome
* Assimilatory nitrate reduction, nitrate => ammonia (M00531)
